Pcoprophilum (Penicillium-GEMs): Calvin-Benson-Bassham cycle
Organism: Penicillium coprophilum
7 reactions and 4 genes.
The model file names no subsystems; reactions are grouped by the subsystem or pathway that their identifiers have in BiGG, VMH, KEGG or MetaCyc, so a group may be only a fragment of its pathway.

1. no name ENZRXN-19349
   H+ + 1,3-bisphospho-D-glycerate + NADPH → phosphate + D-glyceraldehyde 3-phosphate + NADP+  (CCO-CYTOSOL)
   Genes: PENSP1T00000005354

2. no name ENZRXN-168
   D-glyceraldehyde 3-phosphate + D-sedoheptulose 7-phosphate ⇌ D-xylulose 5-phosphate + D-ribose 5-phosphate  (CCO-CYTOSOL)
   Genes: PENSP1T00000008175

3. no name ENZRXN-185
   D-ribose 5-phosphate ⇌ D-ribulose 5-phosphate  (CCO-CYTOSOL)
   Genes: PENSP1T00000004813

4. no name RIBULP3EPIM-ENZRXN
   D-ribulose 5-phosphate ⇌ D-xylulose 5-phosphate  (CCO-CYTOSOL)
   Genes: PENSP1T00000001847

5. no name ENZRXN-167
   D-erythrose 4-phosphate + D-xylulose 5-phosphate ⇌ D-glyceraldehyde 3-phosphate + beta-D-fructofuranose 6-phosphate  (CCO-CYTOSOL)
   Genes: PENSP1T00000008175

6. no name ENZRXN-13719
   ATP + D-ribulose 5-phosphate → H+ + ADP + D-ribulose-1,5-bisphosphate  (CCO-CYTOSOL)

7. no name ENZRXN-122
   D-ribulose-1,5-bisphosphate + CO2 + H2O → 2 3-phospho-D-glycerate + 2 H+  (CCO-CYTOSOL)